7-cyano-7-deazaguanine biosynthesis in Streptomyces pluripotens

Class: Purine metabolism. Proteins placed by automatic annotation (unreviewed entries).

Member: 6-carboxytetrahydropterin synthase (EC 4.1.2.50). Genes: LK07_29345 (A0A221P629), LK07_33115 (A0A221P757)
  7,8-dihydroneopterin 3'-triphosphate + H2O = 6-carboxy-5,6,7,8-tetrahydropterin + triphosphate + acetaldehyde + 2 H(+) [RHEA:27966]
Member: 7-carboxy-7-deazaguanine synthase (EC 4.3.99.3). Genes: queE (LK07_33110, A0A221P7H7)
  6-carboxy-5,6,7,8-tetrahydropterin + H(+) = 7-carboxy-7-carbaguanine + NH4(+) [RHEA:27974]
Member: 7-cyano-7-deazaguanine synthase (EC 6.3.4.20). Genes: queC (LK07_33105, A0A221P8D5)
  7-carboxy-7-carbaguanine + NH4(+) + 2 ATP = 7-cyano-7-carbaguanine + 2 AMP + 2 diphosphate + 2 H(+) [RHEA:27982]
